MapMan bin: Protein biosynthesis > ribosome biogenesis > large ribosomal subunit (LSU) > LSU processome > pre-60S ribosomal subunit nuclear export > export factor (ARX1)
Species: Triticum aestivum
Database: MapMan bin assignment (PLAZA 5.0)
Identifier: 17.1.2.2.2.2
Parent bin: Protein biosynthesis > ribosome biogenesis > large ribosomal subunit (LSU) > LSU processome > pre-60S ribosomal subunit nuclear export

Genes assigned to this bin (4):
- LOC123052708 (ERBB-3 BINDING PROTEIN 1)
- LOC123181724 (ERBB-3 BINDING PROTEIN 1)
- TraesCS4A03G0917800
- LOC123129037 (ERBB-3 BINDING PROTEIN 1)
